Organism: Imhoffiella purpurea. Proteins placed by automatic annotation (unreviewed entries).

Member: cytochrome-c oxidase (EC 7.1.1.9). Genes: D779_2441 (W9W2Q6)
  4 Fe(II)-[cytochrome c] + O2 + 8 H(+)(in) = 4 Fe(III)-[cytochrome c] + 2 H2O + 4 H(+)(out) [RHEA:11436]
Other members. Genes: D779_2444 (W9VB91)

Pathway: oxidative phosphorylation (energy metabolism) in Imhoffiella purpurea.
